# Virion - Adenovirus - Perognathus longimembris pacificus (Pacific pocket mouse)
KEGG pathway plop03267
Organism: Perognathus longimembris pacificus (Pacific pocket mouse) (Eukaryotes > Animals > Mammals > Rodents)
The steps and any description are KEGG's general ones. This genome's genes are matched to them by orthology.
Class: Genetic Information Processing > Information processing in viruses

Genes
Cd46 (125359315): membrane cofactor protein isoform X1 [K04007]
Cd80 (125351083): T-lymphocyte activation antigen CD80 [K05412]
Cd86 (125351090): T-lymphocyte activation antigen CD86 [K05413]
Cxadr (125351557): coxsackievirus and adenovirus receptor [K06788]
